L-threonine biosynthesis in Anoxybacteroides tepidamans

Class: Amino-acid biosynthesis. Proteins placed by automatic annotation (unreviewed entries).

Sub-pathway: L-threonine from L-aspartate
Step 1 of 5: aspartate kinase (EC 2.7.2.4). Genes: HNQ34_000710 (A0A7W8IN76), HNQ34_001276 (A0A7W8IPE0), HNQ34_001719 (A0A7W8IRT1)
  L-aspartate + ATP = 4-phospho-L-aspartate + ADP [RHEA:23776]
Step 2 of 5: aspartate-semialdehyde dehydrogenase (EC 1.2.1.11). Genes: asd (HNQ34_000711, A0A7W8IQ06)
  L-aspartate 4-semialdehyde + phosphate + NADP(+) = 4-phospho-L-aspartate + NADPH + H(+) [RHEA:24284]
Step 3 of 5: homoserine dehydrogenase (EC 1.1.1.3). Genes: HNQ34_001468 (A0A7W8MW79)
  L-homoserine + NADP(+) = L-aspartate 4-semialdehyde + NADPH + H(+) [RHEA:15761]
Step 4 of 5: homoserine kinase (EC 2.7.1.39). Genes: thrB (HNQ34_001470, A0A7W8IPT0)
  L-homoserine + ATP = O-phospho-L-homoserine + ADP + H(+) [RHEA:13985]
Step 5 of 5: threonine synthase (EC 4.2.3.1). Genes: HNQ34_001469 (A0A7W8IR24)
  O-phospho-L-homoserine + H2O = L-threonine + phosphate [RHEA:10840]
